Siroheme biosynthesis in Simiduia agarivorans SA1 = DSM 21679

Class: Porphyrin-containing compound metabolism. Proteins placed by automatic annotation (unreviewed entries).

Sub-pathway: precorrin-2 from uroporphyrinogen III
Step 1 of 1: uroporphyrinogen-III C-methyltransferase (EC 2.1.1.107); sirohydrochlorin ferrochelatase (EC 4.99.1.4); precorrin-2 dehydrogenase (EC 1.3.1.76). Genes: cysG (M5M_03075, K4KFV2)
  uroporphyrinogen III + 2 S-adenosyl-L-methionine = precorrin-2 + 2 S-adenosyl-L-homocysteine + H(+) [RHEA:32459]
  siroheme + 2 H(+) = sirohydrochlorin + Fe(2+) [RHEA:24360]
  precorrin-2 + NAD(+) = sirohydrochlorin + NADH + 2 H(+) [RHEA:15613]

Not placed at a step:
Other members. Genes: M5M_06270 (K4KH65)
